Protein neddylation in Latimeria chalumnae

Class: Protein modification. Proteins placed by automatic annotation (unreviewed entries).

Other members. Genes: NAE1 (H3AMY6), UBA3 (H3B1Y6)
